A KEGG organism pathway
Organism: Camelus dromedarius (Arabian camel) (Eukaryotes > Animals > Mammals > Artiodactyla)
The steps and any description are KEGG's general ones. This genome's genes are matched to them by orthology.

Interactions and regulation (reference wiring, genes placed by orthology)
- Key: -> activation, -| inhibition, => induced expression, =| repressed expression, --- binding, -+- dissociation, ..> indirect effect, -/- lost interaction, ... state change.
- EGF -> EGFR
- EGFR -> PLCG1/PLCG2; STAT5B/105090457 [STAT5A]; CRK/CRKL; SHC1 group (SHC1, SHC2, SHC3, SHC4) (phosphorylation)
- EGFR -> SRC; GRB2
- PLCG1/PLCG2 is linked to CAMK2D group (CAMK2D, CAMK2B, CAMK2G, CAMK2A) via D-myo-Inositol 1,4,5-trisphosphate
- PLCG1/PLCG2 is linked to PRKCA/PRKCB/PRKCG via Diacylglycerol
- SRC -> PTK2 (phosphorylation)
- CRK/CRKL -> ABL1/ABL2
- SHC1 group -> GRB2
- GRB2 -> SOS2/SOS1
- SOS2/SOS1 -> HRAS/KRAS/NRAS
- HRAS/KRAS/NRAS -> BRAF/RAF1/ARAF
- BRAF/RAF1/ARAF -> MAP2K1/MAP2K2 (phosphorylation)
- MAP2K1/MAP2K2 -> MAPK1/MAPK3 (phosphorylation)
- MAPK1/MAPK3 -> MYC; ELK1 (phosphorylation)
- GRB2 -> GAB1
- GAB1 -> PIK3CA group (PIK3CA, PIK3CB, PIK3CD, PIK3R1, PIK3R3, PIK3R2)
- PIK3CA group is linked to AKT2/AKT3/AKT1 via Phosphatidylinositol-3,4,5-trisphosphate
- AKT2/AKT3/AKT1 -> MTOR (phosphorylation)
- AKT2/AKT3/AKT1 -| BAD; GSK3B; CDKN1B; CDKN1A (phosphorylation)
- MTOR -> RPS6KB1/RPS6KB2 (phosphorylation)
- MTOR -| EIF4EBP1 (phosphorylation)
- EGFR -> PLCG1/PLCG2; CBL/CBLB; STAT5B/105090457 [STAT5A]; CRK/CRKL (phosphorylation)
- EGFR -> SRC; GRB2
- EGFR ..> NCK1/NCK2
- NCK1/NCK2 -> PAK1 group (PAK1, PAK2, PAK3, PAK4, PAK5, PAK6)
- PAK1 group ..> MAP2K4/MAP2K7
- MAP2K4/MAP2K7 -> MAPK10/MAPK8/MAPK9 (phosphorylation)
- MAPK10/MAPK8/MAPK9 -> JUN; ELK1 (phosphorylation)
- TGFA -> EGFR
- AREG -> EGFR
- BTC -> EGFR; ERBB4
- ERBB4 -> SHC1 group (phosphorylation)
- ERBB4 -> GRB2; PIK3CA group
- ERBB4 -> STAT5B/105090457 [STAT5A] (phosphorylation)
- HBEGF -> EGFR; ERBB4
- EREG -> EGFR; ERBB4
- ERBB2 -> SHC1 group (phosphorylation)
- ERBB2 -> GRB2
- NRG1 -> ERBB3; ERBB4
- ERBB3 -> PIK3CA group
- NRG2 -> ERBB3; ERBB4
- the complex of ERBB3 + ERBB2 -> SHC1 group (phosphorylation)
- the complex of ERBB3 + ERBB2 -> GRB2
- NRG3 -> ERBB4
- NRG4 -> ERBB4
- the complex of ERBB4 + ERBB2 -> SHC1 group (phosphorylation)
- the complex of ERBB4 + ERBB2 -> GRB2; PIK3CA group

Genes
- PIK3CA (105085928): phosphatidylinositol 4,5-bisphosphate 3-kinase catalytic subunit alpha isoform [K00922; EC 2.7.1.153]
- PIK3CB (105086305): phosphatidylinositol 4,5-bisphosphate 3-kinase catalytic subunit beta isoform [K00922; EC 2.7.1.153]
- PIK3CD (105107003): phosphatidylinositol 4,5-bisphosphate 3-kinase catalytic subunit delta isoform [K00922; EC 2.7.1.153]
- PLCG1 (105085024): 1-phosphatidylinositol 4,5-bisphosphate phosphodiesterase gamma-1 isoform X1 [K01116; EC 3.1.4.11]
- BAD (105101547): bcl2-associated agonist of cell death isoform X1 [K02158]
- PIK3R1 (105084758): phosphatidylinositol 3-kinase regulatory subunit alpha isoform X1 [K02649]
- PIK3R3 (105092913): phosphatidylinositol 3-kinase regulatory subunit gamma isoform X2 [K02649]
- PIK3R2 (105101867): phosphatidylinositol 3-kinase regulatory subunit beta isoform X1 [K02649]
- PRKCA (105092299): protein kinase C alpha type isoform X1 [K02677; EC 2.7.11.13]
- HRAS (105105427): GTPase HRas isoform X1 [K02833]
- GSK3B (105090321): glycogen synthase kinase-3 beta isoform X1 [K03083; EC 2.7.11.26]
- SOS2 (105091467): LOW QUALITY PROTEIN: son of sevenless homolog 2 [K03099]
- SOS1 (105103654): son of sevenless homolog 1 isoform X1 [K03099]
- EGF (105089905): pro-epidermal growth factor isoform X1 [K04357]
- EGFR (105105749): LOW QUALITY PROTEIN: epidermal growth factor receptor [K04361; EC 2.7.10.1]
- GRB2 (105104642): growth factor receptor-bound protein 2 [K04364]
- BRAF (105091663): serine/threonine-protein kinase B-raf isoform X1 [K04365; EC 2.7.11.1]
- RAF1 (105093099): RAF proto-oncogene serine/threonine-protein kinase isoform X1 [K04366; EC 2.7.11.1]
- MAP2K1 (105093267): dual specificity mitogen-activated protein kinase kinase 1 [K04368; EC 2.7.12.2]
- MAP2K2 (105105302): dual specificity mitogen-activated protein kinase kinase 2 isoform X1 [K04369; EC 2.7.12.2]
- MAPK1 (105095214): mitogen-activated protein kinase 1 [K04371; EC 2.7.11.24]
- MAPK3 (105102769): mitogen-activated protein kinase 3 [K04371; EC 2.7.11.24]
- ELK1 (105102861): ETS domain-containing protein Elk-1 [K04375]
- MYC (105096445): myc proto-oncogene protein [K04377]
- PAK1 (105097456): serine/threonine-protein kinase PAK 1 [K04409; EC 2.7.11.1]
- PAK2 (105101281): serine/threonine-protein kinase PAK 2 [K04410; EC 2.7.11.1]
- MAP2K4 (105095916): dual specificity mitogen-activated protein kinase kinase 4 isoform X1 [K04430; EC 2.7.12.2]
- MAP2K7 (105087572): dual specificity mitogen-activated protein kinase kinase 7 isoform X1 [K04431; EC 2.7.12.2]
- CRK (105088123): adapter molecule crk isoform X1 [K04438]
- CRKL (105095221): crk-like protein [K04438]
- MAPK10 (105091591): mitogen-activated protein kinase 10 isoform X4 [K04440; EC 2.7.11.24]
- MAPK8 (105094659): mitogen-activated protein kinase 8 isoform X1 [K04440; EC 2.7.11.24]
- MAPK9 (105100625): mitogen-activated protein kinase 9 isoform X1 [K04440; EC 2.7.11.24]
- JUN (105092850): LOW QUALITY PROTEIN: transcription factor AP-1 [K04448]
- AKT2 (105093393): RAC-beta serine/threonine-protein kinase isoform X1 [K04456; EC 2.7.11.1]
- AKT3 (105099264): RAC-gamma serine/threonine-protein kinase isoform X3 [K04456; EC 2.7.11.1]
- AKT1 (105104845): RAC-alpha serine/threonine-protein kinase isoform X1 [K04456; EC 2.7.11.1]
- CAMK2D (105089916): calcium/calmodulin-dependent protein kinase type II subunit delta isoform X8 [K04515; EC 2.7.11.17]
- CAMK2B (105092345): calcium/calmodulin-dependent protein kinase type II subunit beta isoform X1 [K04515; EC 2.7.11.17]
- CAMK2G (105092453): calcium/calmodulin-dependent protein kinase type II subunit gamma [K04515; EC 2.7.11.17]
- CAMK2A (105098484): calcium/calmodulin-dependent protein kinase type II subunit alpha isoform X1 [K04515; EC 2.7.11.17]
- RPS6KB1 (105097829): ribosomal protein S6 kinase beta-1 isoform X1 [K04688; EC 2.7.11.1]
- RPS6KB2 (105104425): ribosomal protein S6 kinase beta-2 isoform X1 [K04688; EC 2.7.11.1]
- CBL (105090203): LOW QUALITY PROTEIN: E3 ubiquitin-protein ligase CBL [K04707; EC 2.3.2.27]
- ERBB2 (105099069): receptor tyrosine-protein kinase erbB-2 [K05083; EC 2.7.10.1]
- ERBB3 (105086379): receptor tyrosine-protein kinase erbB-3 isoform X1 [K05084; EC 2.7.10.1]
- ERBB4 (105099620): receptor tyrosine-protein kinase erbB-4 isoform X2 [K05085; EC 2.7.10.1]
- NRG1 (105095803): pro-neuregulin-1, membrane-bound isoform isoform X1 [K05455]
- NRG2 (105098149): LOW QUALITY PROTEIN: pro-neuregulin-2, membrane-bound isoform [K05456]
- NRG3 (105092410): pro-neuregulin-3, membrane-bound isoform isoform X8 [K05457]
- NRG4 (105087221): pro-neuregulin-4, membrane-bound isoform isoform X1 [K05458]
- SRC (105084996): proto-oncogene tyrosine-protein kinase Src isoform X1 [K05704; EC 2.7.10.2]
- PTK2 (105095121): focal adhesion kinase 1 isoform X1 [K05725; EC 2.7.10.2]
- PAK3 (105102082): serine/threonine-protein kinase PAK 3 isoform X1 [K05733; EC 2.7.11.1]
- PAK4 (105093311): serine/threonine-protein kinase PAK 4 [K05734; EC 2.7.11.1]
- PAK6 (105096888): serine/threonine-protein kinase PAK 6 isoform X1 [K05735; EC 2.7.11.1]
- PAK5 (105101260): serine/threonine-protein kinase PAK 5 [K05736; EC 2.7.11.1]
- PLCG2 (105089440): 1-phosphatidylinositol 4,5-bisphosphate phosphodiesterase gamma-2 isoform X1 [K05859; EC 3.1.4.11]
- SHC1 (105089005): SHC-transforming protein 1 isoform X1 [K06279]
- ABL1 (105092528): tyrosine-protein kinase ABL1 isoform X4 [K06619; EC 2.7.10.2]
- CDKN1B (105094245): cyclin-dependent kinase inhibitor 1B [K06624]
- CDKN1A (105101330): cyclin-dependent kinase inhibitor 1 isoform X2 [K06625]
- MTOR (105107024): serine/threonine-protein kinase mTOR isoform X1 [K07203; EC 2.7.11.1]
- EIF4EBP1 (105089940): eukaryotic translation initiation factor 4E-binding protein 1 [K07205]
- NCK1 (105085277): cytoplasmic protein NCK1 isoform X1 [K07365]
- KRAS (105100066): GTPase KRas isoform X1 [K07827]
- NRAS (105089630): GTPase NRas [K07828]
- HBEGF (105098108): proheparin-binding EGF-like growth factor [K08523]
- TGFA (105088937): protransforming growth factor alpha [K08774]
- ARAF (105102848): serine/threonine-protein kinase A-Raf isoform X1 [K08845; EC 2.7.11.1]
- ABL2 (105099976): LOW QUALITY PROTEIN: tyrosine-protein kinase ABL2 [K08887; EC 2.7.10.2]
- GAB1 (105092112): GRB2-associated-binding protein 1 [K09593]
- AREG (105091410): amphiregulin [K09782]
- BTC (105091417): probetacellulin [K09783]
- EREG (105092123): proepiregulin [K09784]
- 105090457: signal transducer and activator of transcription 5A [K11223]
- STAT5B (105090456): signal transducer and activator of transcription 5B [K11224]
- SHC2 (105093416): LOW QUALITY PROTEIN: SHC-transforming protein 2 [K17447]
- SHC3 (105086410): LOW QUALITY PROTEIN: SHC-transforming protein 3 [K17448]
- SHC4 (105104832): SHC-transforming protein 4 [K17449]
- PRKCB (105094833): protein kinase C beta type isoform X1 [K19662; EC 2.7.11.13]
- PRKCG (105103265): protein kinase C gamma type [K19663; EC 2.7.11.13]
- NCK2 (105099095): LOW QUALITY PROTEIN: cytoplasmic protein NCK2 [K19862]
- CBLB (105087708): E3 ubiquitin-protein ligase CBL-B isoform X1 [K22517; EC 2.3.2.27]

The pathway described above: ErbB signaling pathway - Camelus dromedarius (Arabian camel)
KEGG pathway cdk04012
Class: Environmental Information Processing > Signal transduction

The ErbB family of receptor tyrosine kinases (RTKs) couples binding of extracellular growth factor ligands to intracellular signaling pathways regulating diverse biologic responses, including proliferation, differentiation, cell motility, and survival. Ligand binding to the four closely related members of this RTK family -epidermal growth factor receptor (EGFR, also known as ErbB-1 or HER1), ErbB-2 (HER2), ErbB-3 (HER3), and ErbB-4 (HER4)-induces the formation of receptor homo- and heterodimers and the activation of the intrinsic kinase domain, resulting in phosphorylation on specific tyrosine residues (pY) within the cytoplasmic tail. Signaling effectors containing binding pockets for pY-containing peptides are recruited to activated receptors and induce the various signaling pathways. The Shc- and/or Grb2-activated mitogen-activated protein kinase (MAPK) pathway is a common target downstream of all ErbB receptors. Similarly, the phosphatidylinositol-3-kinase (PI-3K) pathway is directly or indirectly activated by most ErbBs. Several cytoplasmic docking proteins appear to be recruited by specific ErbB receptors and less exploited by others. These include the adaptors Crk, Nck, the phospholipase C gamma (PLCgamma), the intracellular tyrosine kinase Src, or the Cbl E3 ubiquitin protein ligase.
